Regulon: Thhalv10008597m.g targets
Species: Eutrema salsugineum
Database: PlantRegMap
Method: promoter motif matches that lie in conserved elements or pass the FunTFBS conservation filter

Targets with a functional binding site (FunTFBS) (6):
Thhalv10000984m.g Thhalv10003894m.g Thhalv10004690m.g Thhalv10007288m.g Thhalv10019503m.g Thhalv10024835m.g

Targets with a motif in a conserved element (54):
Thhalv10013229m.g, Thhalv10020841m.g, Thhalv10012350m.g, Thhalv10025342m.g, Thhalv10013424m.g, Thhalv10006265m.g, Thhalv10021564m.g, Thhalv10022692m.g, Thhalv10004984m.g, Thhalv10020827m.g, Thhalv10006597m.g, Thhalv10008179m.g, Thhalv10010319m.g, Thhalv10005785m.g, Thhalv10017870m.g, Thhalv10001622m.g, Thhalv10024370m.g, Thhalv10010658m.g, Thhalv10002410m.g, Thhalv10026492m.g, Thhalv10010105m.g, Thhalv10018120m.g, Thhalv10017067m.g, Thhalv10007735m.g, Thhalv10005850m.g,
Thhalv10026770m.g, Thhalv10000052m.g, Thhalv10014588m.g, Thhalv10003819m.g, Thhalv10019017m.g, Thhalv10013023m.g, Thhalv10010519m.g, Thhalv10020579m.g, Thhalv10007423m.g, Thhalv10028165m.g, Thhalv10025634m.g, Thhalv10012903m.g, Thhalv10017699m.g, Thhalv10010636m.g, Thhalv10011653m.g, Thhalv10019743m.g, Thhalv10015649m.g, Thhalv10010271m.g, Thhalv10007001m.g, Thhalv10018235m.g, Thhalv10002991m.g, Thhalv10010964m.g, Thhalv10006729m.g, Thhalv10018880m.g, Thhalv10000332m.g,
Thhalv10027483m.g, Thhalv10015395m.g, Thhalv10027710m.g, Thhalv10016748m.g
